Pyridoxal phosphate biosynthesis in Salipiger abyssi JLT2014

Genome GCF_001975705.1 (Alphaproteobacteria); 6 of 8 orthologous groups present.

- PdxB, 4-phosphoerythronate dehydrogenase (COG1052; EC 1.1.1.290): Ga0080574_RS11105 (WP_076698791.1, 328 aa), Ga0080574_RS15490 (WP_076701433.1, 317 aa)
  4-phospho-D-erythronate + NAD(+) = (R)-3-hydroxy-2-oxo-4-phosphooxybutanoate + NADH + H(+)
- dxs, Deoxyxylulose-5-phosphate synthase (COG1154; EC 2.2.1.7): Ga0080574_RS15760 (WP_076701650.1, 641 aa)
  D-glyceraldehyde 3-phosphate + pyruvate + H(+) = 1-deoxy-D-xylulose 5-phosphate + CO2
- pdxA, 4-hydroxy-L-threonine phosphate dehydrogenase PdxA (COG1995; EC 1.1.1.262): Ga0080574_RS21320 (WP_237219302.1, 316 aa)
  4-(phosphooxy)-L-threonine + NAD(+) = 3-amino-2-oxopropyl phosphate + CO2 + NADH
- pdxJ, Pyridoxine 5'-phosphate synthase PdxJ (COG0854; EC 2.6.99.2): Ga0080574_RS14970 (WP_076701059.1, 250 aa)
  3-amino-2-oxopropyl phosphate + 1-deoxy-D-xylulose 5-phosphate = pyridoxine 5'-phosphate + phosphate + 2 H2O + H(+)
- pdxK, Pyridoxal/pyridoxine/pyridoxamine kinase (COG2240; EC 2.7.1.35): Ga0080574_RS05110 (WP_076695752.1, 282 aa)
  pyridoxal + ATP = pyridoxal 5'-phosphate + ADP + H(+)
- pdxH, Pyridoxine/pyridoxamine 5'-phosphate oxidase (COG0259; EC 1.4.3.5): Ga0080574_RS21770 (WP_076704520.1, 201 aa)
  (1) pyridoxamine 5'-phosphate + O2 + H2O = pyridoxal 5'-phosphate + H2O2 + NH4(+). (2) pyridoxine 5'-phosphate + O2 = pyridoxal 5'-phosphate + H2O2
Not found in this genome: SNZ1 (COG0214), SNZ2 (COG0311)
